EMBL GEMs Corynebacterium renale CIP 52 96: Murein Biosynthesis
Organism: Corynebacterium renale CIP 52 96
3 reactions and 3 genes.
The model file names no subsystems; reactions are grouped by the subsystem or pathway that their identifiers have in BiGG, VMH, KEGG or MetaCyc, so a group may be only a fragment of its pathway.

- H2O + Two linked disacharide pentapeptide and tripeptide murein units (uncrosslinked, middle of chain) -> D-Alanine + Two linked disacharide tetrapeptide and tripeptide murein units (uncrosslinked, middle of chain) in the periplasm. Murein D,D-carboxypeptidase (murein5p3p) (periplasm) (EC 3.4.16.4), encoded by WP_048380850.1.
- 2 Undecaprenyl-diphospho-N-acetylmuramoyl-(N-acetylglucosamine)-L-ala-D-glu-meso-2,6-diaminopimeloyl-D-ala-D-ala [cytosol] -> 2 H+ [cytosol] + 2 Undecaprenyl diphosphate [cytosol] + Two linked disacharide pentapeptide murein units (uncrosslinked, middle of chain) [periplasm]. Murein polymerizing transglycosylase, encoded by WP_048378812.1.
- Two linked disacharide pentapeptide murein units (uncrosslinked, middle of chain) -> D-Alanyl-D-alanine + Two disacharide linked murein units, pentapeptide corsslinked tripeptide (A2pm->A2pm) (middle of chain) in the periplasm. Murein crosslinking transpeptidase 1B:(A2pm->A2pm) (periplasm), encoded by WP_048378656.1.

Genes: WP_048378656.1, WP_048380850.1, WP_048378812.1